Organism: Paraburkholderia ginsengisoli. Proteins placed by automatic annotation (unreviewed entries).

Sub-pathway: CMP-3-deoxy-D-manno-octulosonate from 3-deoxy-D-manno-octulosonate and CTP
Step 1 of 1: 3-deoxy-manno-octulosonate cytidylyltransferase (EC 2.7.7.38). Genes: kdsB (I6I06_15415, A0A7T4N1Y3)
  3-deoxy-alpha-D-manno-oct-2-ulosonate + CTP = CMP-3-deoxy-beta-D-manno-octulosonate + diphosphate [RHEA:23448]

Pathway: CMP-3-deoxy-D-manno-octulosonate biosynthesis (nucleotide-sugar biosynthesis) in Paraburkholderia ginsengisoli.
